Sphingolipid metabolism in uncultured Gardnerella sp.
Subsystem of 293424.6 (emmamglass/bacterialvaginosis_interactions), a genome-scale metabolic model of uncultured Gardnerella sp.. It holds 5 reactions and 6 genes.
The model file names no subsystems; reactions are grouped by the subsystem or pathway that their identifiers have in BiGG, VMH, KEGG or MetaCyc, so a group may be only a fragment of its pathway.
Gene identifiers with a prefix, such as bbp:BBPR_0482, appear to be sequence matches in KEGG and can belong to other species.

1. R06099 (rxn15402_c), EC 3.2.1.23
   LacCer + H2O <-> alpha-D-Galactose + Glucocerebroside  (cytosol)
   Genes: bbp:BBPR_0482 or lrs:PX52LOC_03356 or bbi:BBIF_0507 or stv:V470_03170 or alus:STSP2_02529

2. Sulfatide sulfohydrolase (rxn06798_c), EC 3.1.6.1, 3.1.6.8
   Sulfatide + H2O <-> Cerebroside + Sulfate + H+  (cytosol)
   Genes: vir:X953_15095

3. Sphinganine:NADP+ 3-oxidoreductase (rxn02134_c), EC 1.1.1.102
   Sphinganine + NADP <-> 3-Dehydrosphinganine + NADPH + H+  (cytosol)

4. Palmitoyl-CoA:L-serine C-palmitoyltransferase (decarboxylating) (rxn00948_c), EC 2.3.1.50
   L-Serine + H+ + Palmitoyl-CoA <-> 3-Dehydrosphinganine + CoA + CO2  (cytosol)

5. ATP:sphinganine 1-phosphotransferase (rxn02133_c), EC 2.7.1.91
   Sphinganine + ATP <-> ADP + H+ + Sphinganine 1-phosphate  (cytosol)

Genes: bbp:BBPR_0482, lrs:PX52LOC_03356, bbi:BBIF_0507, stv:V470_03170, alus:STSP2_02529, vir:X953_15095